EMBL GEMs Stigmatella aurantiaca DW4 3 1: Citric Acid Cycle
Organism: Stigmatella aurantiaca DW4 3 1
13 reactions and 18 genes.
The model file names no subsystems; reactions are grouped by the subsystem or pathway that their identifiers have in BiGG, VMH, KEGG or MetaCyc, so a group may be only a fragment of its pathway.

reaction | equation | compartment | EC | gene rule | PMID
Oxoglutarate dehydrogenase (dihydrolipoamide S-succinyltransferase) | Coenzyme A + S Succinyldihydrolipoamide => Succinyl-CoA + Dihydrolipoamide | cytosol | 2.3.1.61 | WP_002616369.1 | -
Succinyl-CoA synthetase (ADP-forming) | ATP + Coenzyme A + Succinate <=> ADP + Phosphate + Succinyl-CoA | cytosol | 6.2.1.5 | WP_002615881.1 and WP_013376030.1 | -
Fumarase | Fumarate + H2O <=> L-Malate | cytosol | 4.2.1.2 | WP_002612890.1 | -
Malate dehydrogenase | L-Malate + Nicotinamide adenine dinucleotide <=> H+ + Nicotinamide adenine dinucleotide - reduced + Oxaloacetate | cytosol | 1.1.1.37 | WP_013376029.1 or WP_013376744.1 | -
Citrate synthase | Acetyl-CoA + H2O + Oxaloacetate => Citrate + Coenzyme A + H+ | cytosol | 2.3.3.3 | WP_002615460.1 or WP_002617691.1 | -
Aconitase | Citrate <=> Isocitrate | cytosol | 4.2.1.3 | WP_002620067.1 or WP_013375045.1 | -
Aconitase (half-reaction B, Isocitrate hydro-lyase) | Cis-Aconitate + H2O <=> Isocitrate | cytosol | 4.2.1.3 | WP_002620067.1 or WP_013375045.1 | -
Isocitrate dehydrogenase (NADP) | Isocitrate + Nicotinamide adenine dinucleotide phosphate <=> 2-Oxoglutarate + CO2 + Nicotinamide adenine dinucleotide phosphate - reduced | cytosol | 1.1.1.42 | WP_002617710.1 | -
2-Oxogluterate dehydrogenase | 2-Oxoglutarate + Coenzyme A + Nicotinamide adenine dinucleotide => CO2 + Nicotinamide adenine dinucleotide - reduced + Succinyl-CoA | cytosol | 2.3.1.61 | WP_002610160.1 and WP_002616369.1 and WP_013377448.1 | -
2 oxoglutarate decarboxylase | 2-Oxoglutarate + H+ => CO2 + Succinic semialdehyde | cytosol | 4.1.1.71 | WP_002617697.1 | -
Aconitase (half-reaction A, Citrate hydro-lyase) | Citrate <=> Cis-Aconitate + H2O | cytosol | 4.2.1.3 | WP_002620067.1 or WP_013375045.1 | -
Citrate lyase | Citrate => Acetate + Oxaloacetate | cytosol | 4.1.3.6 | WP_002612253.1 | -
Succinate dehydrogenase | Flavin adenine dinucleotide reduced + Fumarate => Flavin adenine dinucleotide oxidized + Succinate | cytosol | 1.3.5.1 | WP_002613728.1 and WP_002615880.1 and WP_002615893.1 | -